Glutathione biosynthesis in Poritiphilus flavus

Class: Sulfur metabolism. Proteins placed by automatic annotation (unreviewed entries).

Sub-pathway: glutathione from L-cysteine and L-glutamate
Step 2 of 2: glutathione synthase (EC 6.3.2.3). Genes: gshB (GTQ38_14130, A0A6L9EEG9)
  gamma-L-glutamyl-L-cysteine + glycine + ATP = glutathione + ADP + phosphate + H(+) [RHEA:13557]
